Organism: Homo sapiens
Category: Metabolite Pathway / Physiological

## Summary
G proteins, also known as guanine nucleotide-binding proteins, are a family of proteins that act as molecular switches inside cells, and are involved in transmitting signals from a variety of stimuli outside a cell to its interior. Their activity is regulated by factors that control their ability to bind to and hydrolyze guanosine triphosphate (GTP) to guanosine diphosphate (GDP). When they are bound to GTP, they are 'on', and, when they are bound to GDP, they are 'off'. G proteins belong to the larger group of enzymes called GTPases. Heterotrimeric G proteins located within the cell are activated by G protein-coupled receptors (GPCRs) that span the cell membrane. Signaling molecules bind to a domain of the GPCR located outside the cell, and an intracellular GPCR domain then in turn activates a particular G protein. Some active-state GPCRs have also been shown to be "pre-coupled" with G proteins, whereas in other cases a collision coupling mechanism is thought to occur. The G protein triggers a cascade of further signaling events that finally results in a change in cell function. G protein-coupled receptors and G proteins working together transmit signals from many hormones, neurotransmitters, and other signaling factors. G proteins regulate metabolic enzymes, ion channels, transporter proteins, and other parts of the cell machinery, controlling transcription, motility, contractility, and secretion, which in turn regulate diverse systemic functions such as embryonic development, learning and memory, and homeostasis. Receptor-activated G proteins are bound to the inner surface of the cell membrane. They consist of the Gα and the tightly associated Gβγ subunits. There are four main families of Gα subunits: Gαs (G stimulatory), Gαi (G inhibitory), Gαq/11, and Gα12/13. They behave differently in the recognition of the effector molecule, but share a similar mechanism of activation. When a ligand activates the G protein-coupled receptor, it induces a conformational change in the receptor that allows the receptor to function as a guanine nucleotide exchange factor (GEF) that exchanges GDP for GTP. The GTP (or GDP) is bound to the Gα subunit in the traditional view of heterotrimeric GPCR activation. This exchange triggers the dissociation of the Gα subunit (which is bound to GTP) from the Gβγ dimer and the receptor as a whole. Both Gα-GTP and Gβγ can then activate different signaling cascades (or second messenger pathways) and effector proteins, while the receptor is able to activate the next G protein. The Gs alpha subunit (Gαs, Gsα) is a subunit of the heterotrimeric G protein Gs that stimulates the cAMP-dependent pathway by activating adenylyl cyclase. Gsα is a GTPase that functions as a cellular signaling protein. Gsα is the founding member of one of the four families of heterotrimeric G proteins, defined by the alpha subunits they contain: the Gαs family, Gαi/Gαo family, Gαq family, and Gα12/Gα13 family. The general function of Gs is to activate intracellular signaling pathways in response to activation of cell surface G protein-coupled receptors (GPCRs). GPCRs function as part of a three-component system of receptor-transducer-effector. The transducer in this system is a heterotrimeric G protein, composed of three subunits: a Gα protein such as Gsα, and a complex of two tightly linked proteins called Gβ and Gγ in a Gβγ complex. When not stimulated by a receptor, Gα is bound to GDP and to Gβγ to form the inactive G protein trimer. When the receptor binds an activating ligand outside the cell (such as a hormone or neurotransmitter), the activated receptor acts as a guanine nucleotide exchange factor to promote GDP release from and GTP binding to Gα, which drives dissociation of GTP-bound Gα from Gβγ. In particular, GTP-bound, activated Gsα binds to adenylyl cyclase to produce the second messenger cAMP, which in turn activates the cAMP-dependent protein kinase (also called Protein Kinase A or PKA). Although each GTP-bound Gsα can activate only one adenylyl cyclase enzyme, amplification of the signal occurs because one receptor can activate multiple copies of Gs while that receptor remains bound to its activating agonist, and each Gsα-bound adenylyl cyclase enzyme can generate substantial cAMP to activate many copies of PKA.

## Reactions among these elements
1. Guanosine triphosphate => Guanosine diphosphate; catalyst: Guanine nucleotide-binding protein alpha-beta-gamma (GNAS, GNGT1, GNB1)

## Proteins
Adenylate cyclase type 9 (ADCY9, O60503); Inositol 1,4,5-trisphosphate receptor type 1 (ITPR1, Q14643); Guanine nucleotide-binding protein G(I)/G(S)/G(T) subunit beta-1 (GNB1, P62873); Guanine nucleotide-binding protein G(I)/G(S)/G(O) subunit gamma-12 (GNG12, Q9UBI6); Calmodulin; Phospholipase

## Genes in the diagram
PRKAR1A, PRKAR2A, PRKCA, CALM1, PLCB1, GNAS

## Compounds and other labels in the diagram
Calcium; diacylglycerol; G protein-coupled receptor; Guanosine diphosphate; Guanosine triphosphate; Guanosine triphosphate adenosine; Inositol 1,4,5-trisphosphate; Phosphate; Phosphatidylinositol 4,5-bisphosphate; Protein; Skeletal muscle; Triphosphate; Troponin

## References
PMID 25646377, PMID 10819326, PMID 9131251, PMID 15272499, PMID 3113327, PMID 6385987, PMID 7925473

Pathway: Muscular Gs Protein Cascade (SMP0126976, PW128593)